Organism: Marinicauda pacifica. Proteins placed by automatic annotation (unreviewed entries).

Member: ribonucleoside-diphosphate reductase (EC 1.17.4.1). Genes: E5162_07295 (A0A4S2HAC1), E5162_07330 (A0A4S2HAD2)
  a 2'-deoxyribonucleoside 5'-diphosphate + [thioredoxin]-disulfide + H2O = a ribonucleoside 5'-diphosphate + [thioredoxin]-dithiol [RHEA:23252]

Pathway: DNA replication (genetic information processing) in Marinicauda pacifica.
